L-arginine biosynthesis in Stutzerimonas stutzeri A1501

Class: Amino-acid biosynthesis. Proteins placed by automatic annotation (unreviewed entries).

Sub-pathway: N(2)-acetyl-L-ornithine from L-glutamate
Step 1 of 4: amino-acid N-acetyltransferase (EC 2.3.1.1). Genes: argA (PST_0275, A4VG80)
  L-glutamate + acetyl-CoA = N-acetyl-L-glutamate + CoA + H(+) [RHEA:24292]
Step 1 of 4: amino-acid N-acetyltransferase (EC 2.3.1.1); glutamate N-acetyltransferase (EC 2.3.1.35). Genes: argJ (PST_3165, A4VPA2)
  L-glutamate + acetyl-CoA = N-acetyl-L-glutamate + CoA + H(+) [RHEA:24292]
  N(2)-acetyl-L-ornithine + L-glutamate = N-acetyl-L-glutamate + L-ornithine [RHEA:15349]
Step 3 of 4: N-acetyl-gamma-glutamyl-phosphate reductase (EC 1.2.1.38). Genes: argC (PST_0753, A4VHK8)
  N-acetyl-L-glutamate 5-semialdehyde + phosphate + NADP(+) = N-acetyl-L-glutamyl 5-phosphate + NADPH + H(+) [RHEA:21588]
Step 4 of 4: acetylornithine transaminase (EC 2.6.1.11). Genes: argD (PST_1649, A4VK32)
  N(2)-acetyl-L-ornithine + 2-oxoglutarate = N-acetyl-L-glutamate 5-semialdehyde + L-glutamate [RHEA:18049]

Sub-pathway: carbamoyl phosphate from bicarbonate
Step 1 of 1: carbamoyl-phosphate synthase (glutamine-hydrolyzing) (EC 6.3.5.5). Genes: carA (PST_3324, A4VPQ2)
  hydrogencarbonate + L-glutamine + 2 ATP + H2O = carbamoyl phosphate + L-glutamate + 2 ADP + phosphate + 2 H(+) [RHEA:18633]
  L-glutamine + H2O = L-glutamate + NH4(+) [RHEA:15889]
Step 1 of 1: carbamoyl-phosphate synthase (glutamine-hydrolyzing) (EC 6.3.5.5); carbamoyl-phosphate synthase (ammonia) (EC 6.3.4.16). Genes: carB (PST_3323, A4VPQ1)
  hydrogencarbonate + L-glutamine + 2 ATP + H2O = carbamoyl phosphate + L-glutamate + 2 ADP + phosphate + 2 H(+) [RHEA:18633]
  hydrogencarbonate + NH4(+) + 2 ATP = carbamoyl phosphate + 2 ADP + phosphate + 2 H(+) [RHEA:18029]

Sub-pathway: L-arginine from L-ornithine and carbamoyl phosphate
Step 1 of 3: ornithine carbamoyltransferase (EC 2.1.3.3). Genes: arcB-1 (PST_0675, A4VHD0), argF (PST_3003, A4VNU3), arcB-2 (PST_3979, A4VRK1)
  carbamoyl phosphate + L-ornithine = L-citrulline + phosphate + H(+) [RHEA:19513]
